KBase model GCF_000025325.1: Ubiquinone and other terpenoid-quinone biosynthesis
Organism: Haloterrigena turkmenica DSM 5511
14 reactions and 11 genes.
The model file names no subsystems; reactions are grouped by the subsystem or pathway that their identifiers have in BiGG, VMH, KEGG or MetaCyc, so a group may be only a fragment of its pathway.

reaction | equation | compartment | EC | gene rule | PMID
L-Tyrosine:2-oxoglutarate aminotransferase | 2-Oxoglutarate + L-Tyrosine <=> L-Glutamate + p-hydroxyphenylpyruvate | cytosol | 2.6.1.1, 2.6.1.5, 2.6.1.57 | (HTUR_RS05790 and HTUR_RS07520 and HTUR_RS05545 and HTUR_RS12940 and HTUR_RS09765) or hisC | -
Chorismate hydroxymutase | Chorismate <=> Isochorismate | cytosol | 5.4.4.2, 5.4.99.6 | HTUR_RS08760 or HTUR_RS08760 | -
2-succinyl-5-enolpyruvyl-6-hydroxy-3-cyclohexene-1-carboxylate synthase | 2-Oxoglutarate + H+ + Isochorismate => CO2 + 2-Succinyl-5-enolpyruvyl-6-hydroxy-3-cyclohexene-1-carboxylate | cytosol | 2.2.1.9 | menD | -
2-succinyl-6-hydroxy-2,4-cyclohexadiene-1-carboxylate synthase | 2-Succinyl-5-enolpyruvyl-6-hydroxy-3-cyclohexene-1-carboxylate => Pyruvate + SHCHC | cytosol | 4.2.99.20 | - | -
(1R,6R)-6-hydroxy-2-succinylcyclohexa-2,4-diene-1-carboxylate hydrolyase (2-succinylbenzoate-forming) | SHCHC => H2O + Succinylbenzoate | cytosol | 4.2.1.113 | HTUR_RS08715 | -
O-Succinylbenzoate:CoA ligase (AMP-forming) | ATP + CoA + Succinylbenzoate => PPi + AMP + H+ + Succinylbenzoyl-CoA | cytosol | 6.2.1.26 | HTUR_RS08710 | -
O-Succinylbenzoyl-CoA 1,4-dihydroxy-2-naphthoate-lyase | Succinylbenzoyl-CoA => CoA + 1-4-Dihydroxy-2-naphthoate | cytosol | 4.1.3.36 | HTUR_RS08740 | -
4-(2-carboxyphenyl)-4-oxobutanoyl-CoA dehydratase (cyclizing) | H+ + Succinylbenzoyl-CoA => H2O + 1,4-Dihydroxy-2-naphthoyl-CoA | cytosol | 4.1.3.36 | HTUR_RS08740 | -
rxn03397_c0 | S-Adenosyl-L-methionine + 2-Octaprenyl-6-methoxy-1,4-benzoquinone => S-Adenosyl-homocysteine + H+ + 2-Octaprenyl-3-methyl-6-methoxy-1,4-benzoquinone | cytosol | 2.1.1.201 | - | -
2-Octaprenyl-3-methyl-6-methoxy-1,4-benzoquinone ,NADPH2:oxygen oxidoreductase | NADPH + O2 + H+ + 2-Octaprenyl-3-methyl-6-methoxy-1,4-benzoquinone => H2O + NADP + 2-Octaprenyl-3-methyl-5-hydroxy-6-methoxy-1,4-benzoquinone | cytosol | 1.14.13.- | - | -
3-demethylubiquinone-9 3-o-methyltransferase | S-Adenosyl-L-methionine + 2-Octaprenyl-3-methyl-5-hydroxy-6-methoxy-1,4-benzoquinone => S-Adenosyl-homocysteine + H+ + Ubiquinone-8 | cytosol | 2.1.1.64 | - | -
S-adenosyl-L-methionine:3-(all-trans-octaprenyl)benzene-1,2-diol 2-O-methyltransferase | S-Adenosyl-L-methionine + 2-Octaprenyl-6-hydroxyphenol => S-Adenosyl-homocysteine + H+ + 2-Octaprenyl-6-methoxyphenol | cytosol | 2.1.1.222 | - | -
all-trans-octaprenyl-diphosphate:4-hydroxybenzoate 3-octaprenyltransferase | 4-Hydroxybenzoate + Farnesylfarnesylgeraniol => PPi + H+ + 3-Octaprenyl-4-hydroxybenzoate | cytosol | 2.5.1.-, 2.5.1.39 | - | -
3-octaprenyl-4-hydroxybenzoate carboxy-lyase | H+ + 3-Octaprenyl-4-hydroxybenzoate => CO2 + 2-Octaprenylphenol | cytosol | 4.1.1.- | - | -